# Polyamine metabolism > putrescine biosynthesis > plastidial/nuclear pathway

Organism: Calamus simplicifolius
Source: MapMan bin assignment (PLAZA 5.0)

Polyamine metabolism > putrescine biosynthesis > plastidial/nuclear pathway > arginine decarboxylase (5):
CALSI_Maker00001680, CALSI_Maker00006382, CALSI_Maker00006642, CALSI_Maker00018911, CALSI_Maker00040930

Polyamine metabolism > putrescine biosynthesis > plastidial/nuclear pathway > agmatine iminohydrolase (2):
CALSI_Maker00030158, CALSI_Maker00030144

Polyamine metabolism > putrescine biosynthesis > plastidial/nuclear pathway > N-carbamoylputrescine amidohydrolase (1):
CALSI_Maker00033760

Identifier: 8.1.1
Parent bin: Polyamine metabolism > putrescine biosynthesis
Child terms with annotated genes: Polyamine metabolism > putrescine biosynthesis > plastidial/nuclear pathway > arginine decarboxylase (5); Polyamine metabolism > putrescine biosynthesis > plastidial/nuclear pathway > agmatine iminohydrolase (2); Polyamine metabolism > putrescine biosynthesis > plastidial/nuclear pathway > N-carbamoylputrescine amidohydrolase (1)
